Amino acid metabolism > biosynthesis > aspartate family > aspartate-derived amino acids > isoleucine > acetolactate synthase complex
Zoysia japonica ssp. nagirizaki, MapMan bin assignment (PLAZA 5.0)

Identifier: 4.1.2.2.8.3
Parent bin: Amino acid metabolism > biosynthesis > aspartate family > aspartate-derived amino acids > isoleucine
Child terms with annotated genes: Amino acid metabolism > biosynthesis > aspartate family > aspartate-derived amino acids > isoleucine > acetolactate synthase complex > catalytic subunit (2); Amino acid metabolism > biosynthesis > aspartate family > aspartate-derived amino acids > isoleucine > acetolactate synthase complex > regulatory subunit (4)

Amino acid metabolism > biosynthesis > aspartate family > aspartate-derived amino acids > isoleucine > acetolactate synthase complex > catalytic subunit (2):
- Zjn_sc00017.1.g04940.1.am.mk
- Zjn_sc00020.1.g02770.1.am.mk

Amino acid metabolism > biosynthesis > aspartate family > aspartate-derived amino acids > isoleucine > acetolactate synthase complex > regulatory subunit (4):
- Zjn_sc00109.1.g00970.1.am.mkhc
- Zjn_sc01886.1.g00010.1.sm.mkhc
- Zjn_sc00017.1.g00960.1.sm.mkhc
- Zjn_sc00037.1.g01970.1.am.mkhc
